Protein pupylation in Modestobacter muralis

Class: Protein modification. Proteins placed by automatic annotation (unreviewed entries).

Other members. Genes: pafA (GCU67_14820, A0A6P0HBR3)
